Adenosylcobalamin biosynthesis in Geobacter anodireducens

Class: Cofactor biosynthesis. Proteins placed by automatic annotation (unreviewed entries).

Sub-pathway: cob(II)yrinate a,c-diamide from sirohydrochlorin (anaerobic route)
Step 6 of 10: cobalt-precorrin-5B (C(1))-methyltransferase (EC 2.1.1.195). Genes: cbiD (SE37_12200, A0A0C1TVB8)
  Co-precorrin-5B + S-adenosyl-L-methionine = Co-precorrin-6A + S-adenosyl-L-homocysteine [RHEA:26285]
Step 10 of 10: cobyrinate a,c-diamide synthase (glutamine-hydrolyzing) (EC 6.3.5.11). Genes: cbiA (SE37_12245, A0A0C1QR99)
  cob(II)yrinate + 2 L-glutamine + 2 ATP + 2 H2O = cob(II)yrinate a,c diamide + 2 L-glutamate + 2 ADP + 2 phosphate + 2 H(+) [RHEA:26289]

Sub-pathway: adenosylcobalamin from cob(II)yrinate a,c-diamide
Step 2 of 7: corrinoid adenosyltransferase (EC 2.5.1.17). Genes: SE37_11160 (A0A0C1TQV0)
  2 cob(II)yrinate a,c diamide + reduced [electron-transfer flavoprotein] + 2 ATP = 2 adenosylcob(III)yrinate a,c-diamide + 2 triphosphate + oxidized [electron-transfer flavoprotein] + 3 H(+) [RHEA:11528]
  2 cob(II)alamin + reduced [electron-transfer flavoprotein] + 2 ATP = 2 adenosylcob(III)alamin + 2 triphosphate + oxidized [electron-transfer flavoprotein] + 3 H(+) [RHEA:28671]
Step 2 of 7: corrinoid adenosyltransferase (EC 2.5.1.17). Genes: SE37_07260 (A0A0C1QWC9)
  2 cob(II)alamin + reduced [electron-transfer flavoprotein] + 2 ATP = 2 adenosylcob(III)alamin + 2 triphosphate + oxidized [electron-transfer flavoprotein] + 3 H(+) [RHEA:28671]
  2 cob(II)yrinate a,c diamide + reduced [electron-transfer flavoprotein] + 2 ATP = 2 adenosylcob(III)yrinate a,c-diamide + 2 triphosphate + oxidized [electron-transfer flavoprotein] + 3 H(+) [RHEA:11528]
Step 5 of 7: adenosylcobinamide-phosphate guanylyltransferase (EC 2.7.7.62); adenosylcobinamide kinase (EC 2.7.1.156). Genes: SE37_12265 (A0A0C1U9G4)
  adenosylcob(III)inamide phosphate + GTP + H(+) = adenosylcob(III)inamide-GDP + diphosphate [RHEA:22712]
  adenosylcob(III)inamide + ATP = adenosylcob(III)inamide phosphate + ADP + H(+) [RHEA:15769]
  adenosylcob(III)inamide + GTP = adenosylcob(III)inamide phosphate + GDP + H(+) [RHEA:15765]
Step 7 of 7: adenosylcobinamide-GDP ribazoletransferase (EC 2.7.8.26). Genes: cobS (SE37_12255, A0A0C1TRG8)
  alpha-ribazole + adenosylcob(III)inamide-GDP = adenosylcob(III)alamin + GMP + H(+) [RHEA:16049]
  alpha-ribazole 5'-phosphate + adenosylcob(III)inamide-GDP = adenosylcob(III)alamin 5'-phosphate + GMP + H(+) [RHEA:23560]

Not placed at a step:
Member: threonine-phosphate decarboxylase (EC 4.1.1.81). Genes: SE37_12160 (A0A0C1U6J0)
  O-phospho-L-threonine + H(+) = (R)-1-aminopropan-2-yl phosphate + CO2 [RHEA:11492]
Other members. Genes: SE37_12195 (A0A0C1QR93), cbiN (SE37_13610, A0A0C1QRR4), cobD (SE37_12165, A0A0C1QYR8), SE37_12190 (A0A0C1QYS3), cbiM (SE37_13605, A0A0C1QZG7), cobQ (SE37_12175, A0A0C1TVB4), cbiF (SE37_12185, A0A0C1U6J5), SE37_12210 (A0A0C1U6K1), cbiM (SE37_12235, A0A0C1U6K7)
